# Ubiquinone and other terpenoid-quinone biosynthesis - Halomonas litopenaei
KEGG pathway hlb00130
Organism: Halomonas litopenaei (Prokaryotes > Bacteria > other Gammaproteobacteria > Halomonas)
Projected from a reference pathway through KEGG orthologs, so not all of it need apply to this organism.
Only part of this genome's gene assignments is listed here.
Class: Metabolism > Metabolism of cofactors and vitamins

Reactions
Phylloquinone => Phylloquinol. Phylloquinone + NADH + H+ <=> Phylloquinol + NAD+ (R03816, EC 1.6.5.2). Catalysed by NAD(P)H dehydrogenase (quinone): wrbA (ACS8MR_10350).
Menaquinone => Menaquinol. Menaquinone + H+ + NADH <=> Menaquinol + NAD+ (R02964, EC 1.6.5.2). Catalysed by NAD(P)H dehydrogenase (quinone): wrbA.
